16bestgem Ectocarpus crouaniorum 2c MALE: cardiolipin biosynthesis II
Organism: Ectocarpus crouaniorum
3 reactions and 6 genes.

1. 3-phosphatidyl-1'-glycerol-3'-phosphate synthase (PHOSPHAGLYPSYN-RXN)
   a CDP-diacylglycerol + sn-glycerol 3-phosphate => CMP + a phosphatidylglycerophosphate + H+  (cytosol)
   Genes: E_crouaniorum_2c_M_contig5_13840_1

2. PGP phosphatase (PGPPHOSPHA-RXN)
   a phosphatidylglycerophosphate + H2O => a phosphatidylglycerol + phosphate  (cytosol)
   Genes: (E_crouaniorum_2c_M_contig55_14881_1) or (E_crouaniorum_2c_M_contig5_14094_1) or (E_crouaniorum_2c_M_contig9_17638_1) or (E_crouaniorum_2c_M_contig20_6036_1)

3. RXN-8141
   a CDP-diacylglycerol + a phosphatidylglycerol => a cardiolipin + CMP + H+  (cytosol)
   Genes: E_crouaniorum_2c_M_contig10_949_1